L-cysteine biosynthesis in Chitinophaga arvensicola

Class: Amino-acid biosynthesis. Proteins placed by automatic annotation (unreviewed entries).

Sub-pathway: L-cysteine from L-serine
Step 2 of 2: cysteine synthase (EC 2.5.1.47). Genes: SAMN04488122_2282 (A0A1I0R5H8)
  O-acetyl-L-serine + hydrogen sulfide = L-cysteine + acetate [RHEA:14829]
